A KEGG organism pathway
Organism: Crocodylus porosus (Australian saltwater crocodile) (Eukaryotes > Animals > Reptiles > Crocodylia)
Genes are placed on KEGG's reference pathway by orthology. The organism may not use every step.

Reaction sequence 1 (genes listed for only part of it)
1. Dolichyl phosphate D-mannose + [Protein]-L-serine => (Man)1 (Ser/Thr)1. Dolichyl phosphate D-mannose + [Protein]-L-serine <=> Dolichyl phosphate + G13027 (R07620, EC 2.4.1.109). Catalysed by dolichyl-phosphate-mannose-protein mannosyltransferase: POMT1 (109313955), POMT2 (109321416).
2. (Man)1 (Ser/Thr)1 => (GlcNAc)1 (Man)1 (Ser/Thr)1. UDP-N-acetyl-D-glucosamine + G13027 <=> UDP + G13087 (R11407, EC 2.4.1.312). Catalysed by protein O-mannose beta-1,4-N-acetylglucosaminyltransferase: POMGNT2 (109311085).
3. (GlcNAc)1 (Man)1 (Ser/Thr)1 => O-mannose core M3. G13087 + UDP-N-acetyl-D-galactosamine <=> O-mannose core M3 + UDP (R12292, EC 2.4.1.313). Catalysed by beta-1,3-N-acetylgalactosaminyltransferase 2: B3GALNT2 (109319102).
4. O-mannose core M3 => Phospho-core M3. O-mannose core M3 + ATP <=> Phospho-core M3 + ADP (R12293, EC 2.7.1.183). Catalysed by glycoprotein-mannosyl O6-kinase: POMK (109309428).
5. New starting compound: CTP + D-Ribitol 5-phosphate => CDP-ribitol. CTP + D-Ribitol 5-phosphate <=> Diphosphate + CDP-ribitol (R02921, EC 2.7.7.40). Catalysed by D-ribitol-5-phosphate cytidylyltransferase: CRPPA (109309368).
6. CDP-ribitol + Phospho-core M3 => (GalNAc)1 (GlcNAc)1 (Man)1 (Rib-ol)1 (P)2 (Ser/Thr)1. Phospho-core M3 + CDP-ribitol <=> G13093 + CMP (R12294, EC 2.7.8.-). Catalysed by fukutin: FKTN (109323584).
7. (GalNAc)1 (GlcNAc)1 (Man)1 (Rib-ol)1 (P)2 (Ser/Thr)1 => (GalNAc)1 (GlcNAc)1 (Man)1 (Rib-ol)2 (P)3 (Ser/Thr)1. Reaction R12295. No gene is listed for this step.
8. (GalNAc)1 (GlcNAc)1 (Man)1 (Rib-ol)2 (P)3 (Ser/Thr)1 => (GalNAc)1 (GlcNAc)1 (Man)1 (Rib-ol)2 (Xyl)1 (P)3 (Ser/Thr)1. UDP-D-xylose + G13094 <=> UDP + G13095 (R12244, EC 2.4.2.61). Catalysed by alpha-dystroglycan beta1,4-xylosyltransferase: RXYLT1 (109315551).
9. (GalNAc)1 (GlcNAc)1 (Man)1 (Rib-ol)2 (Xyl)1 (P)3 (Ser/Thr)1 => (GalNAc)1 (GlcA)1 (GlcNAc)1 (Man)1 (Rib-ol)2 (Xyl)1 (P)3 (Ser/Thr)1. Reaction R12296. No gene is listed for this step.
10. (GalNAc)1 (GlcA)1 (GlcNAc)1 (Man)1 (Rib-ol)2 (Xyl)1 (P)3 (Ser/Thr)1 => (GalNAc)1 (GlcA)1 (GlcNAc)1 (Man)1 (Rib-ol)2 (Xyl)2 (P)3 (Ser/Thr)1. G13096 + UDP-D-xylose <=> G13097 + UDP (R12297, EC 2.4.2.-). Catalysed by glycosyltransferase-like protein LARGE: LARGE1 (109316605), LARGE2 (109320903).
11. (GalNAc)1 (GlcA)1 (GlcNAc)1 (Man)1 (Rib-ol)2 (Xyl)2 (P)3 (Ser/Thr)1 => (GalNAc)1 (GlcA)2 (GlcNAc)1 (Man)1 (Rib-ol)2 (Xyl)2 (P)3 (Ser/Thr)1. G13097 + UDP-D-glucuronate <=> G13098 + UDP (R12298, EC 2.4.1.-). Catalysed by glycosyltransferase-like protein LARGE: LARGE1, LARGE2.

Further reactions
- (Man)1 (Ser/Thr)1 => (GlcNAc)1 (Man)1 (Ser/Thr)1. UDP-N-acetyl-D-glucosamine + G13027 <=> UDP + G13026 (R07619, EC 2.4.1.-). Catalysed by beta-1,2-N-acetylglucosaminyltransferase: POMGNT1 (109307427).
- (GlcNAc)1 (Man)1 (Ser/Thr)1 => (GlcNAc)2 (Man)1 (Ser/Thr)1. UDP-N-acetyl-D-glucosamine + G13026 <=> UDP + G13028 (R07621, EC 2.4.1.-). Catalysed by mannosyl alpha-1,6-glycoprotein beta-1,6-N-acetyl-glucosaminyltransferase, isozyme B: MGAT5B (109315118).

Other genes on the map
- FUT4 (109305547): alpha-(1,3)-fucosyltransferase 4 [K07632; EC 2.4.1.-]
- CHST10 (109306200): carbohydrate sulfotransferase 10 isoform X1 [K09674; EC 2.8.2.-]
- ST3GAL3 (109307389): CMP-N-acetylneuraminate-beta-1,4-galactoside alpha-2,3-sialyltransferase isoform X1 [K00781; EC 2.4.3.6]
- B4GALT2 (109307391): beta-1,4-galactosyltransferase 2 [K07967; EC 2.4.1.22, 2.4.1.90, 2.4.1.38, 2.4.1.-]
- FUT9 (109311875): alpha-(1,3)-fucosyltransferase 9 [K03663; EC 2.4.1.152]
- B3GAT1 (109318025): galactosylgalactosylxylosylprotein 3-beta-glucuronosyltransferase 1 isoform X1 [K00735; EC 2.4.1.135]
- B4GALT3 (109319253): beta-1,4-galactosyltransferase 3 [K07968; EC 2.4.1.90, 2.4.1.38, 2.4.1.-]
- 109319260: galactosylgalactosylxylosylprotein 3-beta-glucuronosyltransferase 1-like [K00735; EC 2.4.1.135]
- B4GALT1 (109323453): beta-1,4-galactosyltransferase 1 [K07966; EC 2.4.1.22, 2.4.1.90, 2.4.1.38, 2.4.1.-]

Compounds on the reference map, across all species
CTP; CDP-ribitol; D-Ribitol 5-phosphate; [Protein]-L-serine; Dolichyl phosphate D-mannose; (GlcNAc)1 (Man)1 (Ser/Thr)1; (Man)1 (Ser/Thr)1; (GlcNAc)2 (Man)1 (Ser/Thr)1; (Gal)1 (GlcA)1 (GlcNAc)1 (Man)1 (Ser/Thr)1; (Gal)2 (GlcA)1 (GlcNAc)2 (Man)1 (Ser/Thr)1; O-Mannose core M1; (Gal)1 (GlcNAc)1 (Man)1 (Neu5Ac)1 (Ser/Thr)1; O-Mannose core M2; (GlcNAc)1 (Man)1 (Ser/Thr)1; (Gal)1 (GlcA)1 (GlcNAc)1 (Man)1 (S)1 (Ser/Thr)1; (Gal)2 (GlcA)1 (GlcNAc)2 (Man)1 (S)1 (Ser/Thr)1; (Gal)2 (GlcNAc)2 (Man)1 (Neu5Ac)2 (Ser/Thr)1; O-mannose core M3; Phospho-core M3; (GalNAc)1 (GlcNAc)1 (Man)1 (Rib-ol)1 (P)2 (Ser/Thr)1; (GalNAc)1 (GlcNAc)1 (Man)1 (Rib-ol)2 (P)3 (Ser/Thr)1; (GalNAc)1 (GlcNAc)1 (Man)1 (Rib-ol)2 (Xyl)1 (P)3 (Ser/Thr)1; (GalNAc)1 (GlcA)1 (GlcNAc)1 (Man)1 (Rib-ol)2 (Xyl)1 (P)3 (Ser/Thr)1; (GalNAc)1 (GlcA)1 (GlcNAc)1 (Man)1 (Rib-ol)2 (Xyl)2 (P)3 (Ser/Thr)1; (GalNAc)1 (GlcA)2 (GlcNAc)1 (Man)1 (Rib-ol)2 (Xyl)2 (P)3 (Ser/Thr)1; (GalNAc)1 (GlcA)2 (GlcNAc)1 (Man)1 (Rib-ol)2 (Xyl)2 (*)1 (P)3 (Ser/Thr)1; (Gal)1 (GlcNAc)1 (LFuc)1 (Man)1 (Ser/Thr)1

Name of this pathway: Mannose type O-glycan biosynthesis - Crocodylus porosus (Australian saltwater crocodile)
KEGG pathway cpoo00515
Class: Metabolism > Glycan biosynthesis and metabolism

Biosynthesis of mammalian O-mannosyl glycans is initiated by the transfer of mannose from mannose-P-Dol to serine or threonine residue, followed by extensions with N-acetylglucosamine (GlcNAc) and galactose (Gal) to generate core M1, M2 and M3 glycans. Core M1 and M2 glycans can then be further attached by fucose residues, sialic acid terminals and sulfatded glucuroinc acid terminals. Core M3 glycan is involved in the synthesis of alpha-dystroglycan, a heavily glycosylated protein found in muscle and brain tissues. Core M3 glycan contains a tandem repeat of ribitol 5-phosphate (Rbo5P) and -alpha3-GlcA-beta3-Xyl- repeating structures. Defects of genes encoding core glycans and modified core M3 glycans are associated with various congenital diseases, such as muscular dystrophies caused by reduced O-mannosylation of alpha-dystroglycan in skeletal muscles.

Related pathways
- N-Glycan biosynthesis
